# Taurine and hypotaurine metabolism - Pantoea agglomerans C410P1
KEGG pathway pagc00430
Organism: Pantoea agglomerans C410P1 (Prokaryotes > Bacteria > Enterobacteria > Pantoea)
Derived from the reference map by orthology, which does not show that the pathway is active here.
Class: Metabolism > Metabolism of other amino acids

[Phosphate acetyltransferase-acetate kinase pathway, acetyl-CoA => acetate (module M00579, complete in this genome)]
1) Acetyl-CoA <=> Acetyl phosphate. Acetyl-CoA + Orthophosphate <=> CoA + Acetyl phosphate (R00230, EC 2.3.1.8). Catalysed by phosphate acetyltransferase: BEE12_01145.
2) Acetyl phosphate <=> Acetate. ATP + Acetate <=> ADP + Acetyl phosphate (R00315, EC 2.7.2.1). Catalysed by acetate kinase: BEE12_01140.

[Further reactions]
- Taurine => 5-L-Glutamyl-taurine. (5-L-Glutamyl)-peptide + Taurine <=> Peptide + 5-L-Glutamyl-taurine (R01687, EC 2.3.2.2). Catalysed by gamma-glutamyltranspeptidase / glutathione hydrolase: BEE12_07220.

[Modules complete in this genome]
- Phosphate acetyltransferase-acetate kinase pathway, acetyl-CoA => acetate (M00579)
